Pathway: Xylene degradation - Mycolicibacterium senegalense
KEGG pathway msen00622
Organism: Mycolicibacterium senegalense (Prokaryotes > Bacteria > Actinomycetota > Mycolicibacterium)
Derived from the reference map by orthology, which does not show that the pathway is active here.
Class: Metabolism > Xenobiotics biodegradation and metabolism

Reactions
4-Methylbenzyl alcohol => p-Tolualdehyde. 4-Methylbenzyl alcohol + NAD+ <=> p-Tolualdehyde + NADH + H+ (R05282, EC 1.1.1.90). Catalysed by aryl-alcohol dehydrogenase: K3U95_19900.
2-Methylbenzyl alcohol => 2-Methylbenzaldehyde. 2-Methylbenzyl alcohol + NAD+ <=> 2-Methylbenzaldehyde + NADH + H+ (R05348, EC 1.1.1.90). Catalysed by aryl-alcohol dehydrogenase: K3U95_19900.
3-Methylbenzyl alcohol => 3-Methylbenzaldehyde. 3-Methylbenzyl alcohol + NAD+ <=> 3-Methylbenzaldehyde + NADH + H+ (R05347, EC 1.1.1.90). Catalysed by aryl-alcohol dehydrogenase: K3U95_19900.
2-Hydroxy-2,4-pentadienoate => 4-Hydroxy-2-oxopentanoate. 2-Hydroxy-2,4-pentadienoate + H2O <=> 4-Hydroxy-2-oxopentanoate (R02601, EC 4.2.1.80). Catalysed by 2-keto-4-pentenoate hydratase: K3U95_25170.
4-Hydroxy-2-oxopentanoate => Pyruvate + Acetaldehyde. Acetaldehyde + Pyruvate <=> 4-Hydroxy-2-oxopentanoate (R00750, EC 4.1.3.39). Catalysed by 4-hydroxy 2-oxovalerate aldolase: dmpG (K3U95_25160).
Acetaldehyde <=> Acetyl-CoA. Acetaldehyde + CoA + NAD+ <=> Acetyl-CoA + NADH + H+ (R00228, EC 1.2.1.10). Catalysed by acetaldehyde dehydrogenase: K3U95_25165.
4-Methylcatechol => 2-Hydroxy-5-methyl-cis,cis-muconic semialdehyde. 4-Methylcatechol + Oxygen <=> 2-Hydroxy-5-methyl-cis,cis-muconic semialdehyde (R05295, EC 1.13.11.2). Catalysed by catechol 2,3-dioxygenase: K3U95_07500.
2,3-Dihydroxytoluene => 2-Hydroxy-6-keto-2,4-heptadienoate. 2,3-Dihydroxytoluene + Oxygen <=> 2-Hydroxy-6-keto-2,4-heptadienoate (R04089, EC 1.13.11.2). Catalysed by catechol 2,3-dioxygenase: K3U95_07500.
